Gut microbiome atlas model msp_0192: Tyrosine metabolism
Organism: unclassified Oscillospiraceae (metagenomic species pangenome msp_0192)
3 reactions.
The model file names no subsystems; reactions are grouped by the subsystem or pathway that their identifiers have in BiGG, VMH, KEGG or MetaCyc, so a group may be only a fragment of its pathway.

reaction | equation | compartment | EC | gene rule | PMID
rxn00801: 3-Fumarylpyruvate acylhydrolase | H2O + 3-Fumarylpyruvate -> Pyruvate + H+ + Fumarate | cytosol | 3.7.1.5 | - | -
rxn01203 | 2,4-Dihydroxyhept-2-enedioate -> Pyruvate + 4-Oxobutanoate | cytosol | 4.1.2.- | - | -
rxn01946: 4-Hydroxyphenylacetate:CoA ligase (AMP-forming) | ATP + CoA + H+ + 4-Hydroxyphenylacetate -> PPi + AMP + 4-Hydroxyphenylacetyl-CoA | cytosol | 6.2.1.30, 6.2.1.- | - | -